L-methionine biosynthesis via de novo pathway in Castellaniella defragrans 65Phen

Class: Amino-acid biosynthesis. Proteins placed by automatic annotation (unreviewed entries).

Sub-pathway: L-homoserine from L-aspartate
Step 1 of 3: aspartate kinase (EC 2.7.2.4). Genes: BN940_04891 (W8WUR0)
  L-aspartate + ATP = 4-phospho-L-aspartate + ADP [RHEA:23776]
Step 2 of 3: aspartate-semialdehyde dehydrogenase (EC 1.2.1.11). Genes: BN940_09706 (W8X4I0)
  L-aspartate 4-semialdehyde + phosphate + NADP(+) = 4-phospho-L-aspartate + NADPH + H(+) [RHEA:24284]

Sub-pathway: L-methionine from L-homocysteine (MetE route)
Step 1 of 1: 5-methyltetrahydropteroyltriglutamate--homocysteine S-methyltransferase (EC 2.1.1.14). Genes: metE (BN940_09501, W8X980)
  5-methyltetrahydropteroyltri-L-glutamate + L-homocysteine = tetrahydropteroyltri-L-glutamate + L-methionine [RHEA:21196]

Sub-pathway: L-methionine from L-homocysteine (MetH route)
Step 1 of 1: methionine synthase (EC 2.1.1.13). Genes: BN940_03551 (W8X8J5)
  (6S)-5-methyl-5,6,7,8-tetrahydrofolate + L-homocysteine = (6S)-5,6,7,8-tetrahydrofolate + L-methionine [RHEA:11172]

Sub-pathway: O-succinyl-L-homoserine from L-homoserine
Step 1 of 1: homoserine O-succinyltransferase (EC 2.3.1.46). Genes: metXS (BN940_18016, W8X245)
  L-homoserine + succinyl-CoA = O-succinyl-L-homoserine + CoA [RHEA:22008]

Not placed at a step:
Other members. Genes: BN940_12481 (W8X4P0)
